Iron-sulfur cluster biosynthesis in Muribacter muris

Class: Cofactor biosynthesis. Proteins placed by automatic annotation (unreviewed entries).

Member: cysteine desulfurase (EC 2.8.1.7). Genes: iscS (RO21_02105, A0A0J5S5T1)
  (sulfur carrier)-H + L-cysteine = (sulfur carrier)-SH + L-alanine [RHEA:43892]
